AGORA2 Cutibacterium acnes ERR2221340: Galactose metabolism
Organism: Cutibacterium acnes ERR2221340
5 reactions and 7 genes.

- H2O + Lactose => D-Galactose + D-glucose in the cytosol. b-galactosidase (EC 3.2.1.23), encoded by ERR2221340.contigs.RAST.CDS.62 or ERR2221340.contigs.RAST.CDS.383 or ERR2221340.contigs.RAST.CDS.63.
- ATP + D-Galactose => ADP + D-galactopyranose 1-phosphate + H+ in the cytosol. Galactokinase (EC 2.7.1.6), encoded by ERR2221340.contigs.RAST.CDS.1048 or ERR2221340.contigs.RAST.CDS.826.
- D-galactopyranose 1-phosphate + UDPglucose <=> D-Glucose 1-phosphate + UDP-D-galactose(2-) in the cytosol. UDPglucose-Hexose-1-Phosphate Uridylyltransferase (EC 2.7.7.12), no gene assigned.
- D-Glucose 1-phosphate + H+ + UTP <=> Diphosphate + UDPglucose in the cytosol. UTP-Glucose-1-Phosphate Uridylyltransferase (EC 2.7.7.9), encoded by ERR2221340.contigs.RAST.CDS.1638.
- UDPglucose <=> UDP-D-galactose(2-) in the cytosol. UDPglucose 4-Epimerase (EC 5.1.3.2), encoded by ERR2221340.contigs.RAST.CDS.1189.